# Streptomycin biosynthesis - Streptococcus oralis
KEGG pathway sor00521
Organism: Streptococcus oralis (Prokaryotes > Bacteria > Bacilli > Streptococcus)
Projected from a reference pathway through KEGG orthologs, so not all of it need apply to this organism.
Class: Metabolism > Biosynthesis of other secondary metabolites

Streptomycin is an aminocyclitol-aminoglycoside antibiotic produced by Streptomyces griseus. Streptomycin consists of aminocyclitol (streptidine), 6-deoxyhexose (streptose), and N-methyl-L-glucosamine moieties, which are formed by independent biosynthetic pathways. All of the moieties are derived from D-glucose. The streptidine moiety is synthesized via myo-inositol, which is then oxidized at C-1 and transaminated to give scyllo-inosamine. After phosphorylation, the compound is transamidinated by arginine. The same procedure is repeated at the C-3 position. The streptose moiety is made from D-glucose via a dTDP-glucose pathway. The exact biosynthetic route for the N-methyl-L-glucosamine moiety is unknown, though the biosynthetic gene cluster have been proposed.

## Reactions
- dTDP-4-dehydro-beta-L-rhamnose => dTDP-L-rhamnose. dTDP-L-rhamnose + NADP+ <=> dTDP-4-dehydro-beta-L-rhamnose + NADPH + H+ (R02777, EC 1.1.1.133). Catalysed by dTDP-4-dehydrorhamnose reductase: SOR_1644.
- D-Glucose 1-phosphate <=> D-Glucose 6-phosphate (R08639, EC 5.4.2.2). Catalysed by phosphoglucomutase: pgmA (SOR_0952).
- 1D-myo-Inositol 3-phosphate => myo-Inositol. 1D-myo-Inositol 3-phosphate + H2O <=> myo-Inositol + Orthophosphate (R01187, EC 3.1.3.25). Catalysed by myo-inositol-1(or 4)-monophosphatase: SOR_0726.
- D-Glucose => D-Glucose 6-phosphate. ATP + D-Glucose <=> ADP + D-Glucose 6-phosphate (R00299, EC 2.7.1.2). Catalysed by glucokinase: glk (SOR_0689).
